Pathway: Propanoate metabolism - Echinicola marina
KEGG pathway emai00640
Organism: Echinicola marina (Prokaryotes > Bacteria > Bacteroidota > Echinicola)
Derived from the reference map by orthology, which does not show that the pathway is active here.
Class: Metabolism > Carbohydrate metabolism

Propanoyl-CoA metabolism, propanoyl-CoA => succinyl-CoA (module M00741, partly present):
(1) Propanoyl-CoA => (S)-Methylmalonyl-CoA. ATP + Propanoyl-CoA + HCO3- <=> ADP + Orthophosphate + (S)-Methylmalonyl-CoA (R01859, EC 6.4.1.3). Catalysed by propionyl-CoA carboxylase beta subunit: KZP23_00760.
(2) (S)-Methylmalonyl-CoA <=> (R)-Methylmalonyl-CoA. (R)-Methylmalonyl-CoA <=> (S)-Methylmalonyl-CoA (R02765, EC 5.1.99.1). Catalysed by methylmalonyl-CoA/ethylmalonyl-CoA epimerase: mce (KZP23_00415).
(3) (R)-Methylmalonyl-CoA <=> Succinyl-CoA (R00833, EC 5.4.99.2). Catalysed by methylmalonyl-CoA mutase: scpA (KZP23_22960).

Further reactions:
  (Z)-But-2-ene-1,2,3-tricarboxylate <=> (2S,3R)-3-Hydroxybutane-1,2,3-tricarboxylate. (2S,3R)-3-Hydroxybutane-1,2,3-tricarboxylate <=> (Z)-But-2-ene-1,2,3-tricarboxylate + H2O (R04425, EC 4.2.1.99). Catalysed by aconitate hydratase A / 2-methylisocitrate dehydratase: KZP23_12690, acnA (KZP23_21350).
  Propanoyl-CoA <=> Propionyladenylate. Propionyladenylate + CoA <=> AMP + Propanoyl-CoA (R00926, EC 6.2.1.1). Catalysed by acetyl-CoA synthetase: acs (KZP23_07260).
  Propionyladenylate <=> Propanoate. ATP + Propanoate <=> Diphosphate + Propionyladenylate (R01354, EC 6.2.1.1). Catalysed by acetyl-CoA synthetase: acs.
  Thiamin diphosphate + 2-Oxobutanoate => 2-(alpha-Hydroxypropyl)thiamine diphosphate. 2-Oxobutanoate + Thiamin diphosphate <=> 2-(alpha-Hydroxypropyl)thiamine diphosphate + CO2 (R10996, EC 1.2.4.4). Catalysed by 2-oxoisovalerate dehydrogenase E1 component: KZP23_08720.
  2-(alpha-Hydroxypropyl)thiamine diphosphate + Enzyme N6-(lipoyl)lysine <=> Enzyme N6-(S-propyldihydrolipoyl)lysine + Thiamin diphosphate (R10997, EC 1.2.4.4). Catalysed by 2-oxoisovalerate dehydrogenase E1 component: KZP23_08720.
  Enzyme N6-(dihydrolipoyl)lysine => Enzyme N6-(lipoyl)lysine. Enzyme N6-(dihydrolipoyl)lysine + NAD+ <=> Enzyme N6-(lipoyl)lysine + NADH + H+ (R07618, EC 1.8.1.4). Catalysed by dihydrolipoyl dehydrogenase: lpdA (KZP23_04060), lpdA (KZP23_22605).
  Acetyl-CoA => Malonyl-CoA. ATP + Acetyl-CoA + HCO3- <=> ADP + Orthophosphate + Malonyl-CoA (R00742, EC 6.4.1.2). Catalysed by acetyl-CoA carboxylase, biotin carboxylase subunit: accC (KZP23_00890); acetyl-CoA carboxylase carboxyl transferase subunit alpha: KZP23_18145; acetyl-CoA carboxylase carboxyl transferase subunit beta: accD (KZP23_04025); acetyl-CoA carboxylase biotin carboxyl carrier protein: accB (KZP23_00885).
  Succinate <=> Succinyl-CoA. ATP + Succinate + CoA <=> ADP + Orthophosphate + Succinyl-CoA (R00405, EC 6.2.1.5). Catalysed by succinyl-CoA synthetase alpha subunit: sucD (KZP23_00075); succinyl-CoA synthetase beta subunit: sucC (KZP23_19220).
  Glycerone phosphate => Methylglyoxal. Glycerone phosphate <=> Methylglyoxal + Orthophosphate (R01016, EC 4.2.3.3). Catalysed by methylglyoxal synthase: KZP23_11925.
  Methylglyoxal => Hydroxyacetone. Methylglyoxal + NADPH + H+ <=> Hydroxyacetone + NADP+ (R02528, EC 1.1.1.-). Catalysed by NADP-dependent alcohol dehydrogenase: KZP23_06095.
